Bostr.20505s0112 targets
Boechera stricta, PlantRegMap

Method: promoter scan with the factor's binding motif, no further support

Genes with the motif in their promoter (325):
Bostr.0124s0040, Bostr.0124s0158, Bostr.0556s0219, Bostr.0556s0440, Bostr.0556s0558, Bostr.0556s0560, Bostr.0556s0745, Bostr.0556s0798, Bostr.0568s0080, Bostr.0568s0083, Bostr.0568s0183, Bostr.0568s0264, Bostr.0568s0428, Bostr.0568s0448, Bostr.0568s0517, Bostr.0568s0539, Bostr.0597s0067, Bostr.0597s0100, Bostr.0597s0120, Bostr.0597s0197, Bostr.0697s0063, Bostr.0697s0126, Bostr.10040s0037, Bostr.10040s0179, Bostr.10040s0180,
Bostr.10040s0272, Bostr.10089s0023, Bostr.10199s0063, Bostr.10199s0113, Bostr.10273s0067, Bostr.10273s0147, Bostr.10273s0369, Bostr.10273s0470, Bostr.1040s0039, Bostr.10689s0107, Bostr.10689s0108, Bostr.11793s0036, Bostr.11793s0037, Bostr.11793s0118, Bostr.12302s0012, Bostr.12302s0075, Bostr.12645s0038, Bostr.12659s0016, Bostr.12659s0170, Bostr.12659s0208, Bostr.12722s0009, Bostr.13129s0028, Bostr.13129s0110, Bostr.13129s0132, Bostr.13129s0157,
Bostr.13129s0242, Bostr.13130s0001, Bostr.13158s0002, Bostr.13158s0036, Bostr.13158s0039, Bostr.13158s0040, Bostr.13158s0224, Bostr.13158s0338, Bostr.13158s0339, Bostr.13208s0032, Bostr.13208s0033, Bostr.13208s0034, Bostr.13671s0213, Bostr.13671s0251, Bostr.13671s0368, Bostr.13671s0460, Bostr.13671s0481, Bostr.13944s0001, Bostr.1460s0037, Bostr.1460s0038, Bostr.15089s0002, Bostr.15654s0068, Bostr.15697s0014, Bostr.15697s0074, Bostr.15697s0108,
Bostr.15697s0144, Bostr.15697s0177, Bostr.15697s0192, Bostr.15774s0006, Bostr.15774s0012, Bostr.15774s0220, Bostr.16335s0001, Bostr.1774s0039, Bostr.17775s0029, Bostr.18351s0003, Bostr.18351s0011, Bostr.18351s0254, Bostr.18351s0289, Bostr.18473s0007, Bostr.18473s0008, Bostr.18473s0059, Bostr.18473s0178, Bostr.18473s0198, Bostr.18473s0227, Bostr.18473s0288, Bostr.18473s0318, Bostr.18473s0376, Bostr.19424s0002, Bostr.19424s0144, Bostr.19424s0188,
Bostr.19424s0196, Bostr.19424s0392, Bostr.19424s0393, Bostr.19424s0489, Bostr.19424s0612, Bostr.19424s0613, Bostr.19424s0652, Bostr.19424s0654, Bostr.19424s0655, Bostr.19424s0681, Bostr.19424s0845, Bostr.19424s0852, Bostr.19424s1039, Bostr.19424s1081, Bostr.19424s1123, Bostr.20055s0009, Bostr.20129s0047, Bostr.20129s0048, Bostr.20129s0116, Bostr.20129s0255, Bostr.20129s0544, Bostr.20184s0001, Bostr.2021s0093, Bostr.2021s0101, Bostr.20505s0157,
Bostr.20903s0001, Bostr.20903s0023, Bostr.20903s0024, Bostr.20903s0027, Bostr.20903s0101, Bostr.20903s0159, Bostr.2128s0089, Bostr.21382s0001, Bostr.21942s0005, Bostr.22157s0016, Bostr.22157s0108, Bostr.22252s0069, Bostr.22252s0339, Bostr.22252s0346, Bostr.22252s0347, Bostr.23794s0027, Bostr.23794s0050, Bostr.23794s0078, Bostr.23794s0192, Bostr.23794s0201, Bostr.23794s0247, Bostr.23794s0267, Bostr.23794s0365, Bostr.23794s0366, Bostr.23794s0602,
Bostr.23794s0874, Bostr.2392s0004, Bostr.2392s0010, Bostr.24399s0024, Bostr.24399s0027, Bostr.24513s0065, Bostr.25219s0297, Bostr.25219s0307, Bostr.25219s0345, Bostr.25219s0399, Bostr.25219s0525, Bostr.25463s0038, Bostr.25463s0104, Bostr.25463s0110, Bostr.25463s0270, Bostr.25463s0361, Bostr.25463s0381, Bostr.25463s0391, Bostr.2570s0099, Bostr.2570s0205, Bostr.2570s0292, Bostr.2570s0346, Bostr.25849s0005, Bostr.25993s0418, Bostr.25993s0421,
Bostr.25993s0474, Bostr.26326s0085, Bostr.26326s0137, Bostr.26527s0025, Bostr.26527s0302, Bostr.26527s0387, Bostr.26527s0452, Bostr.26675s0156, Bostr.26675s0423, Bostr.26833s0005, Bostr.26833s0100, Bostr.26833s0101, Bostr.26833s0127, Bostr.26833s0148, Bostr.26833s0224, Bostr.26833s0225, Bostr.26833s0240, Bostr.26833s0382, Bostr.26833s0442, Bostr.26833s0484, Bostr.26833s0485, Bostr.26833s0515, Bostr.26833s0633, Bostr.26833s0742, Bostr.26833s0763,
Bostr.26833s0795, Bostr.26833s0948, Bostr.26833s0967, Bostr.26833s0969, Bostr.26959s0008, Bostr.26959s0210, Bostr.26959s0212, Bostr.26959s0236, Bostr.26959s0260, Bostr.26959s0314, Bostr.26959s0359, Bostr.26959s0380, Bostr.26959s0387, Bostr.27895s0009, Bostr.27895s0139, Bostr.27895s0164, Bostr.27991s0009, Bostr.27991s0180, Bostr.27991s0203, Bostr.27991s0204, Bostr.28243s0046, Bostr.28625s0031, Bostr.28625s0125, Bostr.28625s0137, Bostr.28625s0194,
Bostr.28625s0310, Bostr.28794s0033, Bostr.2902s0138, Bostr.2902s0192, Bostr.2902s0353, Bostr.29044s0030, Bostr.29044s0075, Bostr.29044s0076, Bostr.29223s0104, Bostr.29223s0154, Bostr.29246s0036, Bostr.29514s0021, Bostr.29514s0066, Bostr.29827s0217, Bostr.29827s0222, Bostr.29827s0265, Bostr.2983s0025, Bostr.2983s0080, Bostr.2983s0159, Bostr.2983s0183, Bostr.30275s0056, Bostr.3148s0018, Bostr.3148s0050, Bostr.3148s0122, Bostr.3148s0199,
Bostr.3148s0261, Bostr.3288s0025, Bostr.3359s0016, Bostr.3640s0038, Bostr.3640s0039, Bostr.3640s0133, Bostr.3751s0012, Bostr.3751s0048, Bostr.3979s0001, Bostr.4824s0006, Bostr.4824s0016, Bostr.5022s0068, Bostr.5224s0025, Bostr.5763s0031, Bostr.6251s0082, Bostr.6251s0121, Bostr.6371s0001, Bostr.6758s0010, Bostr.6758s0059, Bostr.6758s0060, Bostr.6864s0036, Bostr.6864s0137, Bostr.6864s0267, Bostr.6864s0268, Bostr.7128s0001,
Bostr.7128s0227, Bostr.7128s0236, Bostr.7128s0320, Bostr.7128s0526, Bostr.7128s0532, Bostr.7128s0544, Bostr.7128s0546, Bostr.7200s0073, Bostr.7200s0115, Bostr.7200s0171, Bostr.7867s0001, Bostr.7867s0103, Bostr.7867s0109, Bostr.7867s0145, Bostr.7867s0172, Bostr.7867s0215, Bostr.7867s0291, Bostr.7867s0295, Bostr.7867s0410, Bostr.7867s0414, Bostr.7867s0425, Bostr.7867s0520, Bostr.7867s0547, Bostr.7867s0710, Bostr.7867s0712,
Bostr.7867s0762, Bostr.7867s0920, Bostr.7867s0961, Bostr.7867s0981, Bostr.7867s1028, Bostr.7867s1203, Bostr.7867s1210, Bostr.7867s1225, Bostr.7867s1230, Bostr.7867s1398, Bostr.7867s1497, Bostr.7867s1523, Bostr.7903s0017, Bostr.7903s0135, Bostr.8169s0049, Bostr.8169s0058, Bostr.8819s0026, Bostr.8819s0048, Bostr.8819s0062, Bostr.8819s0186, Bostr.9345s0013, Bostr.9345s0017, Bostr.9638s0014, Bostr.9638s0017, Bostr.9638s0072
